Organism: Plasmodium relictum. Proteins placed by automatic annotation (unreviewed entries).

Sub-pathway: XMP from IMP
Step 1 of 1: IMP dehydrogenase (EC 1.1.1.205). Genes: PRELSG_0718300 (A0A1J1H3E2)
  IMP + NAD(+) + H2O = XMP + NADH + H(+) [RHEA:11708]

Pathway: XMP biosynthesis via de novo pathway (purine metabolism) in Plasmodium relictum.
